Organism: Davidia involucrata
Source: MapMan bin assignment (PLAZA 5.0)

Genes assigned to this bin (1):
- Dinv32391

MapMan bin: Protein biosynthesis > mRNA quality control > NGD No-Go Decay > peptidyl-tRNA hydrolase (VMS1)
Identifier: 17.3.3.3
Parent bin: Protein biosynthesis > mRNA quality control > NGD No-Go Decay
